# alpha-Linolenic acid metabolism - Photorhabdus laumondii subsp. laumondii TTO1
KEGG pathway plu00592
Organism: Photorhabdus laumondii subsp. laumondii TTO1 (Prokaryotes > Bacteria > Enterobacteria > Photorhabdus)
The steps and any description are KEGG's general ones. This genome's genes are matched to them by orthology.
Class: Metabolism > Lipid metabolism

Reactions
  OPC8-CoA => trans-2-Enoyl-OPC8-CoA. OPC8-CoA + FAD <=> trans-2-Enoyl-OPC8-CoA + FADH2 (R07888, EC 1.3.3.6). Catalysed by acyl-CoA oxidase: unnamed protein product (plu2336).
  3-Oxo-OPC8-CoA => OPC6-CoA. OPC6-CoA + Acetyl-CoA <=> CoA + 3-Oxo-OPC8-CoA (R07891, EC 2.3.1.16). Catalysed by acetyl-CoA acyltransferase: unnamed protein product (plu3201), fadA (plu4403).
  OPC6-CoA => trans-2-Enoyl-OPC6-CoA. OPC6-CoA + FAD <=> trans-2-Enoyl-OPC6-CoA + FADH2 (R07892, EC 1.3.3.6). Catalysed by acyl-CoA oxidase: unnamed protein product.
  3-Oxo-OPC6-CoA => OPC4-CoA. OPC4-CoA + Acetyl-CoA <=> CoA + 3-Oxo-OPC6-CoA (R07895, EC 2.3.1.16). Catalysed by acetyl-CoA acyltransferase: unnamed protein product, fadA.
  OPC4-CoA => trans-2-Enoyl-OPC4-CoA. OPC4-CoA + FAD <=> trans-2-Enoyl-OPC4-CoA + FADH2 (R07896, EC 1.3.3.6). Catalysed by acyl-CoA oxidase: unnamed protein product.
  3-Oxo-OPC4-CoA => (+)-7-Isojasmonic acid CoA. (+)-7-Isojasmonic acid CoA + Acetyl-CoA <=> CoA + 3-Oxo-OPC4-CoA (R07899, EC 2.3.1.16). Catalysed by acetyl-CoA acyltransferase: unnamed protein product, fadA.
